One subsystem of Flavobacterium_frigidarium_A3_bc50_testmultiplegenomes (TheMEMOLab/SalmonMicrobialGenomeAtlas_SMGA), a genome-scale metabolic model of Flavobacterium frigidarium: 16 reactions and 11 genes.
The model file names no subsystems; reactions are grouped by the subsystem or pathway that their identifiers have in BiGG, VMH, KEGG or MetaCyc, so a group may be only a fragment of its pathway.

reaction | equation | compartment | EC | gene rule | PMID
L tyrosine 2 oxoglutarate aminotransferase | 2-Oxoglutarate + L-Tyrosine <=> L-Glutamate + 3-(4-Hydroxyphenyl)pyruvate | cytosol | 2.6.1.1, 2.6.1.5, 2.6.1.57 | Flavobacterium_frigidarium_A3_bc50__testmultiplegenomes.RAST.CDS.631 or Flavobacterium_frigidarium_A3_bc50__testmultiplegenomes.RAST.CDS.631 or (Flavobacterium_frigidarium_A3_bc50__testmultiplegenomes.RAST.CDS.2945 or Flavobacterium_frigidarium_A3_bc50__testmultiplegenomes.RAST.CDS.2756 or Flavobacterium_frigidarium_A3_bc50__testmultiplegenomes.RAST.CDS.631) or Flavobacterium_frigidarium_A3_bc50__testmultiplegenomes.RAST.CDS.1800 | -
4 Hydroxyphenylpyruvate oxygen oxidoreductase hydroxylating decarboxylating | O2 + 3-(4-Hydroxyphenyl)pyruvate => CO2 + Homogentisate | cytosol | 1.13.11.27 | Flavobacterium_frigidarium_A3_bc50__testmultiplegenomes.RAST.CDS.5 | -
chorismate pyruvate lyase 4 hydroxybenzoate forming | Chorismate => Pyruvate + 4-Hydroxybenzoate | cytosol | 4.1.3.40 | unknown gene | -
all trans octaprenyl diphosphate 4 hydroxybenzoate 3 octaprenyltransferase | 4-Hydroxybenzoate + All-trans-Octaprenyl diphosphate => H+ + Diphosphate + 3-Octaprenyl-4-hydroxybenzoate | cytosol | 2.5.1.-, 2.5.1.39 | unknown gene | -
3 octaprenyl 4 hydroxybenzoate carboxy lyase | H+ + 3-Octaprenyl-4-hydroxybenzoate => CO2 + 2-Octaprenylphenol | cytosol | 4.1.1.- | unknown gene | -
chorismate hydroxymutase | Chorismate <=> Isochorismate | cytosol | 5.4.4.2, 5.4.99.6 | Flavobacterium_frigidarium_A3_bc50__testmultiplegenomes.RAST.CDS.1161 or Flavobacterium_frigidarium_A3_bc50__testmultiplegenomes.RAST.CDS.1161 | -
2 succinyl 5 enolpyruvyl 6 hydroxy 3 cyclohexene 1 carboxylate synthase | H+ + 2-Oxoglutarate + Isochorismate => CO2 + 2s5epchc | cytosol | 2.2.1.9 | Flavobacterium_frigidarium_A3_bc50__testmultiplegenomes.RAST.CDS.2106 | -
2 succinyl 6 hydroxy 2 4 cyclohexadiene 1 carboxylate synthase | 2s5epchc => Pyruvate + 2-Succinyl-6-hydroxy-2,4-cyclohexadiene-1-carboxylate | cytosol | 4.2.99.20 | unknown gene | -
1R 6R 6 hydroxy 2 succinylcyclohexa 2 4 diene 1 carboxylate hydrolyase 2 succinylbenzoate forming | 2-Succinyl-6-hydroxy-2,4-cyclohexadiene-1-carboxylate => H2O + O-Succinylbenzoate | cytosol | 4.2.1.113 | Flavobacterium_frigidarium_A3_bc50__testmultiplegenomes.RAST.CDS.2095 | -
O Succinylbenzoate CoA ligase AMP forming | ATP + CoA + O-Succinylbenzoate => H+ + Diphosphate + AMP + O-Succinylbenzoyl-CoA | cytosol | 6.2.1.26 | Flavobacterium_frigidarium_A3_bc50__testmultiplegenomes.RAST.CDS.2399 | -
4 2 carboxyphenyl 4 oxobutanoyl CoA dehydratase cyclizing | H+ + O-Succinylbenzoyl-CoA => H2O + dhnacoa | cytosol | 4.1.3.36 | Flavobacterium_frigidarium_A3_bc50__testmultiplegenomes.RAST.CDS.2101 | -
S adenosyl L methionine 3 all trans octaprenylbenzene 1 2 diol 2 O methyltransferase | S-Adenosyl-L-methionine + 2-Octaprenyl-6-hydroxyphenol => H+ + S-Adenosyl-L-homocysteine + 2-Octaprenyl-6-methoxyphenol | cytosol | 2.1.1.222 | unknown gene | -
R04989 | O2 + NADPH + 2-Octaprenyl-6-methoxyphenol => H2O + H+ + NADP+ + 2-Octaprenyl-6-methoxy-1,4-benzoquinone | cytosol | 1.14.13.- | unknown gene | -
R_rxn03397 | S-Adenosyl-L-methionine + 2-Octaprenyl-6-methoxy-1,4-benzoquinone => H+ + S-Adenosyl-L-homocysteine + 2-Octaprenyl-3-methyl-6-methoxy-1,4-benzoquinone | cytosol | 2.1.1.201 | Flavobacterium_frigidarium_A3_bc50__testmultiplegenomes.RAST.CDS.591 | -
2 Octaprenyl 3 methyl 6 methoxy 1 4 benzoquinone NADPH2 oxygen oxidoreductase | H+ + O2 + NADPH + 2-Octaprenyl-3-methyl-6-methoxy-1,4-benzoquinone => H2O + NADP+ + ocmhmxbq | cytosol | 1.14.13.- | unknown gene | -
R05614 | S-Adenosyl-L-methionine + ocmhmxbq => H+ + S-Adenosyl-L-homocysteine + Ubiquinone-8 | cytosol | 2.1.1.64 | unknown gene | -

Genes: Flavobacterium_frigidarium_A3_bc50__testmultiplegenomes.RAST.CDS.631, Flavobacterium_frigidarium_A3_bc50__testmultiplegenomes.RAST.CDS.2945, Flavobacterium_frigidarium_A3_bc50__testmultiplegenomes.RAST.CDS.2756, Flavobacterium_frigidarium_A3_bc50__testmultiplegenomes.RAST.CDS.1800, Flavobacterium_frigidarium_A3_bc50__testmultiplegenomes.RAST.CDS.1161, Flavobacterium_frigidarium_A3_bc50__testmultiplegenomes.RAST.CDS.5, Flavobacterium_frigidarium_A3_bc50__testmultiplegenomes.RAST.CDS.2399, Flavobacterium_frigidarium_A3_bc50__testmultiplegenomes.RAST.CDS.2095, Flavobacterium_frigidarium_A3_bc50__testmultiplegenomes.RAST.CDS.591, Flavobacterium_frigidarium_A3_bc50__testmultiplegenomes.RAST.CDS.2101, Flavobacterium_frigidarium_A3_bc50__testmultiplegenomes.RAST.CDS.2106

Subsystem: Ubiquinone and other terpenoid-quinone biosynthesis